Nutrient uptake > phosphorus assimilation > phosphate signalling > transcription factor (PHR1)
Amborella trichopoda, MapMan bin assignment (PLAZA 5.0)

Identifier: 25.3.1.1
Parent bin: Nutrient uptake > phosphorus assimilation > phosphate signalling

Genes assigned to this bin (3):
- ATR0037G013
- ATR0751G189
- ATR1145G045
